Organism: Proteiniphilum saccharofermentans M36, genome GCF_900095135.1 (Bacteroidota); 19 of 26 orthologous groups of one pathway present.

- AlaS, Alanyl-tRNA synthetase (COG0013; EC 6.1.1.7): PSM36_RS00340 (WP_076928297.1, 872 aa)
  tRNA(Ala) + L-alanine + ATP = L-alanyl-tRNA(Ala) + AMP + diphosphate
- AsnS, Aspartyl/asparaginyl-tRNA synthetase (COG0017; EC 6.1.1.22): PSM36_RS08870 (WP_076930603.1, 465 aa)
  tRNA(Asn) + L-asparagine + ATP = L-asparaginyl-tRNA(Asn) + AMP + diphosphate + H(+)
- ArgS, Arginyl-tRNA synthetase (COG0018; EC 6.1.1.19): PSM36_RS00755 (WP_076928362.1, 597 aa)
  tRNA(Arg) + L-arginine + ATP = L-arginyl-tRNA(Arg) + AMP + diphosphate
- AspS, Aspartyl-tRNA synthetase (COG0173; EC 6.1.1.12): PSM36_RS12225 (WP_076931135.1, 585 aa)
  tRNA(Asp) + L-aspartate + ATP = L-aspartyl-tRNA(Asp) + AMP + diphosphate
- CysS, Cysteinyl-tRNA synthetase (COG0215; EC 6.1.1.16): PSM36_RS01150 (WP_019539415.1, 492 aa)
  tRNA(Cys) + L-cysteine + ATP = L-cysteinyl-tRNA(Cys) + AMP + diphosphate
- GRS1, Glycyl-tRNA synthetase (COG0423; EC 6.1.1.14): PSM36_RS09655 (WP_076932168.1, 514 aa)
  tRNA(Gly) + glycine + ATP = glycyl-tRNA(Gly) + AMP + diphosphate
- HisS, Histidyl-tRNA synthetase (COG0124; EC 6.1.1.21): PSM36_RS03735 (WP_076928970.1, 454 aa)
  tRNA(His) + L-histidine + ATP = L-histidyl-tRNA(His) + AMP + diphosphate + H(+)
- IleS, Isoleucyl-tRNA synthetase (COG0060; EC 6.1.1.5): PSM36_RS02160 (WP_076928585.1, 1138 aa)
  tRNA(Ile) + L-isoleucine + ATP = L-isoleucyl-tRNA(Ile) + AMP + diphosphate
- LeuS, Leucyl-tRNA synthetase (COG0495; EC 6.1.1.4): PSM36_RS16150 (WP_076932329.1, 917 aa)
  tRNA(Leu) + L-leucine + ATP = L-leucyl-tRNA(Leu) + AMP + diphosphate
- LysU, Lysyl-tRNA synthetase (class II) (COG1190; EC 6.1.1.6): PSM36_RS14875 (WP_076931582.1, 577 aa)
  tRNA(Lys) + L-lysine + ATP = L-lysyl-tRNA(Lys) + AMP + diphosphate
- MetG, Methionyl-tRNA synthetase (COG0143; EC 6.1.1.10): PSM36_RS03230 (WP_076928792.1, 680 aa)
  tRNA(Met) + L-methionine + ATP = L-methionyl-tRNA(Met) + AMP + diphosphate
- PheS, Phenylalanyl-tRNA synthetase alpha subunit (COG0016; EC 6.1.1.20): PSM36_RS09105 (WP_076930643.1, 339 aa)
  tRNA(Phe) + L-phenylalanine + ATP = L-phenylalanyl-tRNA(Phe) + AMP + diphosphate + H(+)
- PheT, Phenylalanyl-tRNA synthetase beta subunit (COG0072; EC 6.1.1.20): PSM36_RS02665 (WP_076928668.1, 820 aa)
  tRNA(Phe) + L-phenylalanine + ATP = L-phenylalanyl-tRNA(Phe) + AMP + diphosphate + H(+)
- ProS, Prolyl-tRNA synthetase (COG0442; EC 6.1.1.15): PSM36_RS10260 (WP_076930820.1, 493 aa)
  tRNA(Pro) + L-proline + ATP = L-prolyl-tRNA(Pro) + AMP + diphosphate
- SerS, Seryl-tRNA synthetase (COG0172; EC 6.1.1.11): PSM36_RS09095 (WP_076930641.1, 423 aa)
  (1) tRNA(Ser) + L-serine + ATP = L-seryl-tRNA(Ser) + AMP + diphosphate + H(+). (2) tRNA(Sec) + L-serine + ATP = L-seryl-tRNA(Sec) + AMP + diphosphate + H(+)
- TrpS, Tryptophanyl-tRNA synthetase (COG0180; EC 6.1.1.2): PSM36_RS15890 (WP_076931743.1, 329 aa)
  tRNA(Trp) + L-tryptophan + ATP = L-tryptophyl-tRNA(Trp) + AMP + diphosphate + H(+)
- TyrS, Tyrosyl-tRNA synthetase (COG0162; EC 6.1.1.1): PSM36_RS08245 (WP_076932140.1, 430 aa)
  tRNA(Tyr) + L-tyrosine + ATP = L-tyrosyl-tRNA(Tyr) + AMP + diphosphate + H(+)
- ThrS, Threonyl-tRNA synthetase (COG0441; EC 6.1.1.3): PSM36_RS00915 (WP_076928388.1, 648 aa)
  tRNA(Thr) + L-threonine + ATP = L-threonyl-tRNA(Thr) + AMP + diphosphate + H(+)
- ValS, Valyl-tRNA synthetase (COG0525; EC 6.1.1.9): PSM36_RS00310 (WP_076931950.1, 874 aa)
  tRNA(Val) + L-valine + ATP = L-valyl-tRNA(Val) + AMP + diphosphate
Not found in this genome: GatA (COG0154), GatB (COG0064), GatC (COG0721), GlyS (COG0751), GlyQ (COG0752), LysS (COG1384), SepRS (COG2024)

Pathway or system: Aminoacyl-tRNA synthetases.
